Organism: Phaseolus vulgaris
Source: PlantRegMap
Method: promoter motif matches that lie in conserved elements or pass the FunTFBS conservation filter

Targets with a functional binding site (FunTFBS) (129):
Phvul.001G016900, Phvul.001G025800, Phvul.001G035500, Phvul.001G040200, Phvul.001G042100, Phvul.001G050300, Phvul.001G064400, Phvul.001G089700, Phvul.001G101500, Phvul.001G102300, Phvul.001G104500, Phvul.001G111300, Phvul.001G121200, Phvul.001G130200, Phvul.001G131000, Phvul.001G177700, Phvul.001G177800, Phvul.001G216600, Phvul.001G216700, Phvul.001G217900, Phvul.001G254200, Phvul.002G035100, Phvul.002G041400, Phvul.002G106700, Phvul.002G107600,
Phvul.002G126100, Phvul.002G153600, Phvul.002G156600, Phvul.002G230100, Phvul.002G258700, Phvul.002G262100, Phvul.003G003600, Phvul.003G017900, Phvul.003G022500, Phvul.003G047900, Phvul.003G101100, Phvul.003G122000, Phvul.003G145400, Phvul.003G186300, Phvul.003G189000, Phvul.003G212000, Phvul.003G233000, Phvul.003G236900, Phvul.003G255300, Phvul.003G255400, Phvul.004G050100, Phvul.004G098300, Phvul.004G174000, Phvul.005G045100, Phvul.005G073500,
Phvul.005G073600, Phvul.005G083400, Phvul.005G093000, Phvul.005G100100, Phvul.005G106600, Phvul.005G138200, Phvul.005G153100, Phvul.005G176400, Phvul.006G022300, Phvul.006G036600, Phvul.006G062600, Phvul.006G076400, Phvul.006G113100, Phvul.006G130400, Phvul.006G174600, Phvul.006G191900, Phvul.007G004800, Phvul.007G026800, Phvul.007G061400, Phvul.007G094900, Phvul.007G150500, Phvul.007G174000, Phvul.007G200200, Phvul.007G210700, Phvul.007G215100,
Phvul.007G279300, Phvul.008G000800, Phvul.008G057300, Phvul.008G093400, Phvul.008G111500, Phvul.008G148700, Phvul.008G158600, Phvul.008G158900, Phvul.008G176200, Phvul.008G180200, Phvul.008G223000, Phvul.008G226400, Phvul.008G233800, Phvul.008G247400, Phvul.008G249800, Phvul.008G263400, Phvul.008G286600, Phvul.008G287200, Phvul.008G287300, Phvul.008G289500, Phvul.009G001900, Phvul.009G012700, Phvul.009G044400, Phvul.009G068700, Phvul.009G068800,
Phvul.009G074400, Phvul.009G095800, Phvul.009G119900, Phvul.009G122700, Phvul.009G189500, Phvul.009G207300, Phvul.009G240100, Phvul.010G049200, Phvul.010G061900, Phvul.010G065300, Phvul.010G075400, Phvul.010G082200, Phvul.010G090200, Phvul.010G099900, Phvul.010G105200, Phvul.010G112100, Phvul.010G124700, Phvul.010G128900, Phvul.010G129800, Phvul.010G162700, Phvul.010G163500, Phvul.011G059100, Phvul.011G076000, Phvul.011G076900, Phvul.011G094900,
Phvul.011G097500, Phvul.011G108100, Phvul.011G154500, Phvul.011G157000

Targets with a motif in a conserved element (610):
Phvul.001G005000, Phvul.001G011100, Phvul.001G021800, Phvul.001G031800, Phvul.001G032200, Phvul.001G044700, Phvul.001G044900, Phvul.001G048400, Phvul.001G051300, Phvul.001G060300, Phvul.001G060400, Phvul.001G063900, Phvul.001G068200, Phvul.001G073800, Phvul.001G074900, Phvul.001G075400, Phvul.001G082400, Phvul.001G086800, Phvul.001G089200, Phvul.001G090100, Phvul.001G093400, Phvul.001G094800, Phvul.001G094900, Phvul.001G108000, Phvul.001G108700,
Phvul.001G111400, Phvul.001G120400, Phvul.001G121900, Phvul.001G125800, Phvul.001G143000, Phvul.001G143200, Phvul.001G144600, Phvul.001G152800, Phvul.001G154100, Phvul.001G159700, Phvul.001G168100, Phvul.001G171100, Phvul.001G173400, Phvul.001G184200, Phvul.001G184500, Phvul.001G190300, Phvul.001G190400, Phvul.001G193700, Phvul.001G194000, Phvul.001G197100, Phvul.001G201300, Phvul.001G202600, Phvul.001G210800, Phvul.001G213600, Phvul.001G216400,
Phvul.001G218700, Phvul.001G220800, Phvul.001G222300, Phvul.001G227400, Phvul.001G233700, Phvul.001G234100, Phvul.001G236800, Phvul.001G239100, Phvul.001G241200, Phvul.001G241500, Phvul.001G248800, Phvul.001G249000, Phvul.001G251600, Phvul.001G254000, Phvul.001G257800, Phvul.001G258000, Phvul.001G266500, Phvul.002G007500, Phvul.002G008900, Phvul.002G009400, Phvul.002G012500, Phvul.002G022600, Phvul.002G024000, Phvul.002G026700, Phvul.002G029200,
Phvul.002G038600, Phvul.002G039100, Phvul.002G040100, Phvul.002G053000, Phvul.002G061000, Phvul.002G062700, Phvul.002G069200, Phvul.002G072300, Phvul.002G079400, Phvul.002G079700, Phvul.002G083200, Phvul.002G085400, Phvul.002G087400, Phvul.002G091100, Phvul.002G091800, Phvul.002G092300, Phvul.002G093200, Phvul.002G093600, Phvul.002G109500, Phvul.002G116300, Phvul.002G126700, Phvul.002G128400, Phvul.002G131200, Phvul.002G133900, Phvul.002G139400,
Phvul.002G139500, Phvul.002G141900, Phvul.002G147300, Phvul.002G154400, Phvul.002G161500, Phvul.002G168500, Phvul.002G176200, Phvul.002G177800, Phvul.002G182600, Phvul.002G183700, Phvul.002G207900, Phvul.002G208100, Phvul.002G216100, Phvul.002G218700, Phvul.002G229300, Phvul.002G232300, Phvul.002G238300, Phvul.002G239700, Phvul.002G246100, Phvul.002G248200, Phvul.002G256200, Phvul.002G257200, Phvul.002G257300, Phvul.002G260700, Phvul.002G268200,
Phvul.002G270200, Phvul.002G270500, Phvul.002G279000, Phvul.002G279900, Phvul.002G281800, Phvul.002G289100, Phvul.002G293400, Phvul.002G296100, Phvul.002G297600, Phvul.002G301700, Phvul.002G308000, Phvul.002G312500, Phvul.002G318800, Phvul.002G325200, Phvul.002G328700, Phvul.002G333300, Phvul.003G010300, Phvul.003G013000, Phvul.003G015800, Phvul.003G016300, Phvul.003G025800, Phvul.003G026400, Phvul.003G032100, Phvul.003G032700, Phvul.003G033100,
Phvul.003G037100, Phvul.003G037300, Phvul.003G039500, Phvul.003G039700, Phvul.003G043400, Phvul.003G044200, Phvul.003G048600, Phvul.003G051300, Phvul.003G051400, Phvul.003G068500, Phvul.003G076900, Phvul.003G083300, Phvul.003G091400, Phvul.003G099000, Phvul.003G102800, Phvul.003G104600, Phvul.003G107700, Phvul.003G129000, Phvul.003G135100, Phvul.003G137400, Phvul.003G137600, Phvul.003G137800, Phvul.003G143400, Phvul.003G146600, Phvul.003G147800,
Phvul.003G149100, Phvul.003G154800, Phvul.003G155300, Phvul.003G156000, Phvul.003G161800, Phvul.003G163600, Phvul.003G166000, Phvul.003G167500, Phvul.003G177100, Phvul.003G178600, Phvul.003G183400, Phvul.003G184000, Phvul.003G184800, Phvul.003G188800, Phvul.003G189100, Phvul.003G194800, Phvul.003G197900, Phvul.003G206200, Phvul.003G209000, Phvul.003G212100, Phvul.003G212200, Phvul.003G214300, Phvul.003G216400, Phvul.003G217700, Phvul.003G220900,
Phvul.003G221600, Phvul.003G225100, Phvul.003G232000, Phvul.003G236100, Phvul.003G237300, Phvul.003G241000, Phvul.003G249600, Phvul.003G254000, Phvul.003G255700, Phvul.003G257400, Phvul.003G282100, Phvul.003G284100, Phvul.003G289800, Phvul.003G290700, Phvul.004G017700, Phvul.004G028800, Phvul.004G032900, Phvul.004G034500, Phvul.004G043800, Phvul.004G051600, Phvul.004G056800, Phvul.004G062500, Phvul.004G067900, Phvul.004G069500, Phvul.004G084100,
Phvul.004G098900, Phvul.004G116300, Phvul.004G123000, Phvul.004G126200, Phvul.004G129700, Phvul.004G137100, Phvul.004G150900, Phvul.004G153300, Phvul.004G156100, Phvul.004G158400, Phvul.004G169200, Phvul.004G170600, Phvul.004G176000, Phvul.004G177700, Phvul.005G024500, Phvul.005G026200, Phvul.005G029800, Phvul.005G036900, Phvul.005G042500, Phvul.005G042600, Phvul.005G042700, Phvul.005G044500, Phvul.005G046200, Phvul.005G054400, Phvul.005G057600,
Phvul.005G070900, Phvul.005G072600, Phvul.005G080700, Phvul.005G084800, Phvul.005G085800, Phvul.005G091200, Phvul.005G093800, Phvul.005G101500, Phvul.005G108100, Phvul.005G108400, Phvul.005G111200, Phvul.005G118600, Phvul.005G119400, Phvul.005G120700, Phvul.005G129700, Phvul.005G133800, Phvul.005G134000, Phvul.005G134600, Phvul.005G139200, Phvul.005G159200, Phvul.005G164800, Phvul.005G173400, Phvul.005G175300, Phvul.005G176600, Phvul.005G176900,
Phvul.006G001900, Phvul.006G009700, Phvul.006G015000, Phvul.006G020400, Phvul.006G025100, Phvul.006G030200, Phvul.006G030300, Phvul.006G034200, Phvul.006G035200, Phvul.006G037800, Phvul.006G055900, Phvul.006G056900, Phvul.006G058800, Phvul.006G059500, Phvul.006G070800, Phvul.006G070900, Phvul.006G072000, Phvul.006G072800, Phvul.006G077500, Phvul.006G087500, Phvul.006G097000, Phvul.006G098100, Phvul.006G099700, Phvul.006G100600, Phvul.006G101500,
Phvul.006G102900, Phvul.006G106900, Phvul.006G109700, Phvul.006G110400, Phvul.006G117900, Phvul.006G118600, Phvul.006G118900, Phvul.006G132700, Phvul.006G133700, Phvul.006G136500, Phvul.006G138300, Phvul.006G142300, Phvul.006G143400, Phvul.006G148000, Phvul.006G150200, Phvul.006G163100, Phvul.006G166000, Phvul.006G171000, Phvul.006G180200, Phvul.006G182600, Phvul.006G182800, Phvul.006G183300, Phvul.006G189200, Phvul.006G190600, Phvul.006G193500,
Phvul.006G193600, Phvul.006G194500, Phvul.006G195200, Phvul.006G199600, Phvul.007G007000, Phvul.007G013000, Phvul.007G023600, Phvul.007G026000, Phvul.007G028700, Phvul.007G031800, Phvul.007G033200, Phvul.007G033800, Phvul.007G035100, Phvul.007G039900, Phvul.007G042000, Phvul.007G043500, Phvul.007G058600, Phvul.007G064000, Phvul.007G064100, Phvul.007G067200, Phvul.007G067700, Phvul.007G067900, Phvul.007G069500, Phvul.007G075400, Phvul.007G078800,
Phvul.007G084600, Phvul.007G088200, Phvul.007G091300, Phvul.007G094200, Phvul.007G094500, Phvul.007G095000, Phvul.007G096300, Phvul.007G100500, Phvul.007G101900, Phvul.007G102100, Phvul.007G107600, Phvul.007G110800, Phvul.007G111200, Phvul.007G111700, Phvul.007G115900, Phvul.007G117500, Phvul.007G125900, Phvul.007G135700, Phvul.007G146300, Phvul.007G163800, Phvul.007G169500, Phvul.007G172300, Phvul.007G178500, Phvul.007G182400, Phvul.007G183100,
Phvul.007G185900, Phvul.007G187200, Phvul.007G190700, Phvul.007G191000, Phvul.007G191200, Phvul.007G192300, Phvul.007G204500, Phvul.007G210500, Phvul.007G210600, Phvul.007G215300, Phvul.007G219200, Phvul.007G222800, Phvul.007G224100, Phvul.007G225200, Phvul.007G226600, Phvul.007G227500, Phvul.007G229200, Phvul.007G246100, Phvul.007G254000, Phvul.007G270700, Phvul.007G271800, Phvul.007G277300, Phvul.007G278600, Phvul.007G281200, Phvul.008G000700,
Phvul.008G003400, Phvul.008G003600, Phvul.008G004400, Phvul.008G014600, Phvul.008G016000, Phvul.008G023700, Phvul.008G024100, Phvul.008G026300, Phvul.008G035700, Phvul.008G050100, Phvul.008G051600, Phvul.008G054900, Phvul.008G057200, Phvul.008G060100, Phvul.008G070400, Phvul.008G074100, Phvul.008G077000, Phvul.008G078400, Phvul.008G079800, Phvul.008G084400, Phvul.008G084500, Phvul.008G086200, Phvul.008G090000, Phvul.008G094300, Phvul.008G099400,
Phvul.008G103100, Phvul.008G107100, Phvul.008G108000, Phvul.008G112900, Phvul.008G113900, Phvul.008G119300, Phvul.008G131100, Phvul.008G135600, Phvul.008G141200, Phvul.008G142600, Phvul.008G144000, Phvul.008G145200, Phvul.008G154500, Phvul.008G156900, Phvul.008G179400, Phvul.008G180700, Phvul.008G181900, Phvul.008G184900, Phvul.008G187800, Phvul.008G190200, Phvul.008G191400, Phvul.008G192900, Phvul.008G200800, Phvul.008G201200, Phvul.008G202600,
Phvul.008G203000, Phvul.008G219900, Phvul.008G227100, Phvul.008G231500, Phvul.008G231900, Phvul.008G234200, Phvul.008G238900, Phvul.008G241300, Phvul.008G248400, Phvul.008G249500, Phvul.008G255500, Phvul.008G280800, Phvul.008G283100, Phvul.008G291600, Phvul.009G004800, Phvul.009G005400, Phvul.009G006900, Phvul.009G007700, Phvul.009G012400, Phvul.009G015600, Phvul.009G016600, Phvul.009G017300, Phvul.009G018300, Phvul.009G020600, Phvul.009G025800,
Phvul.009G026500, Phvul.009G031800, Phvul.009G032300, Phvul.009G032500, Phvul.009G043400, Phvul.009G045000, Phvul.009G053000, Phvul.009G053500, Phvul.009G054400, Phvul.009G055900, Phvul.009G058300, Phvul.009G062700, Phvul.009G064900, Phvul.009G071400, Phvul.009G072100, Phvul.009G075200, Phvul.009G084700, Phvul.009G090200, Phvul.009G091500, Phvul.009G108500, Phvul.009G112300, Phvul.009G115100, Phvul.009G118100, Phvul.009G123000, Phvul.009G128600,
Phvul.009G130100, Phvul.009G130500, Phvul.009G133800, Phvul.009G140100, Phvul.009G140500, Phvul.009G141500, Phvul.009G143100, Phvul.009G143400, Phvul.009G145400, Phvul.009G148300, Phvul.009G157100, Phvul.009G158200, Phvul.009G189100, Phvul.009G191100, Phvul.009G193600, Phvul.009G200900, Phvul.009G201400, Phvul.009G203100, Phvul.009G204200, Phvul.009G209500, Phvul.009G218200, Phvul.009G224500, Phvul.009G227400, Phvul.009G229500, Phvul.009G229900,
Phvul.009G233900, Phvul.009G253700, Phvul.009G254100, Phvul.009G254300, Phvul.009G259600, Phvul.009G261400, Phvul.010G005400, Phvul.010G008500, Phvul.010G009200, Phvul.010G010300, Phvul.010G011700, Phvul.010G019900, Phvul.010G021600, Phvul.010G024800, Phvul.010G047100, Phvul.010G056000, Phvul.010G063400, Phvul.010G064300, Phvul.010G065400, Phvul.010G065900, Phvul.010G067900, Phvul.010G068000, Phvul.010G071300, Phvul.010G072000, Phvul.010G072900,
Phvul.010G073800, Phvul.010G096300, Phvul.010G104800, Phvul.010G106900, Phvul.010G108800, Phvul.010G115300, Phvul.010G138800, Phvul.010G147100, Phvul.010G147600, Phvul.010G152000, Phvul.010G158800, Phvul.010G161200, Phvul.010G161300, Phvul.011G003200, Phvul.011G011600, Phvul.011G027500, Phvul.011G036600, Phvul.011G038600, Phvul.011G040200, Phvul.011G053700, Phvul.011G058200, Phvul.011G061100, Phvul.011G064900, Phvul.011G068900, Phvul.011G074500,
Phvul.011G075300, Phvul.011G075500, Phvul.011G081200, Phvul.011G082200, Phvul.011G082800, Phvul.011G087500, Phvul.011G090400, Phvul.011G092600, Phvul.011G096000, Phvul.011G099000, Phvul.011G099600, Phvul.011G102000, Phvul.011G102900, Phvul.011G105600, Phvul.011G110700, Phvul.011G114500, Phvul.011G119200, Phvul.011G120100, Phvul.011G124800, Phvul.011G129200, Phvul.011G136900, Phvul.011G141200, Phvul.011G144600, Phvul.011G146900, Phvul.011G159100,
Phvul.011G165100, Phvul.011G167200, Phvul.011G169000, Phvul.011G180700, Phvul.011G180800, Phvul.011G200100, Phvul.011G206100, Phvul.011G206200, Phvul.011G210200, Phvul.011G212300

Regulon: Phvul.005G060000 targets
